Organism: Saccharum spontaneum
Source: MapMan bin assignment (PLAZA 5.0)

Genes assigned to this bin (4):
Sspon.06G0008350-1T, Sspon.06G0008350-1A, Sspon.06G0008350-2C, Sspon.06G0008350-3D

MapMan bin: Coenzyme metabolism > tetrapyrrol biosynthesis > 5-aminolevulinic acid formation > glutamyl-tRNA reductase regulation > regulatory factor (GluTRBP)
Identifier: 7.12.1.3.2
Parent bin: Coenzyme metabolism > tetrapyrrol biosynthesis > 5-aminolevulinic acid formation > glutamyl-tRNA reductase regulation
